A KEGG organism pathway
Organism: Methylophaga frappieri (Prokaryotes > Bacteria > other Gammaproteobacteria > Methylophaga)
The steps and any description are KEGG's general ones. This genome's genes are matched to them by orthology.

## Reactions
  2-Phosphoglycolate => Glycolate. 2-Phosphoglycolate + H2O <=> Glycolate + Orthophosphate (R01334, EC 3.1.3.18). Catalysed by phosphoglycolate phosphatase: Q7C_1297.
  Glycine => L-Serine. 5,10-Methylenetetrahydrofolate + Glycine + H2O <=> Tetrahydrofolate + L-Serine (R00945, EC 2.1.2.1). Catalysed by glycine hydroxymethyltransferase: Q7C_2440.
  D-Glycerate => 3-Phospho-D-glycerate. ATP + D-Glycerate <=> ADP + 3-Phospho-D-glycerate (R01514, EC 2.7.1.31). Catalysed by D-glycerate 3-kinase: Q7C_402.
  Glycine => Ammonia. Glycine + Tetrahydrofolate + NAD+ <=> 5,10-Methylenetetrahydrofolate + Ammonia + CO2 + NADH + H+ (R01221, EC 1.4.1.27). Catalysed by dihydrolipoyl dehydrogenase: Q7C_117.
  Acetyl-CoA + Oxaloacetate <=> Citrate. Citrate + CoA <=> Acetyl-CoA + H2O + Oxaloacetate (R00351, EC 2.3.3.1, 2.3.3.5). Catalysed by citrate synthase: Q7C_1162.
  Citrate <=> cis-Aconitate. Citrate <=> cis-Aconitate + H2O (R01325, EC 4.2.1.3). Catalysed by aconitate hydratase 2 / 2-methylisocitrate dehydratase: Q7C_109.
  cis-Aconitate <=> Isocitrate. Isocitrate <=> cis-Aconitate + H2O (R01900, EC 4.2.1.3). Catalysed by aconitate hydratase 2 / 2-methylisocitrate dehydratase: Q7C_109.
  Formate <=> CO2. Formate + NAD+ <=> H+ + CO2 + NADH (R00519, EC 1.17.1.9). Catalysed by formate dehydrogenase major subunit: Q7C_1466; formate dehydrogenase iron-sulfur subunit: Q7C_1465; formate dehydrogenase subunit delta: Q7C_1468; formate dehydrogenase subunit gamma: Q7C_1464.
  L-Glutamate => L-Glutamine. ATP + L-Glutamate + Ammonia <=> ADP + Orthophosphate + L-Glutamine (R00253, EC 6.3.1.2). Catalysed by glutamine synthetase: Q7C_585.
  Acetate => Acetyl-CoA. ATP + Acetate + CoA <=> AMP + Diphosphate + Acetyl-CoA (R00235, EC 6.2.1.1). Catalysed by acetyl-CoA synthetase: Q7C_55.
  4-Hydroxy-2-oxoglutarate <=> Pyruvate + Glyoxylate (R00470, EC 4.1.3.42). Catalysed by 2-dehydro-3-deoxyphosphogluconate aldolase / (4S)-4-hydroxy-2-oxoglutarate aldolase: Q7C_2535.
  N-Formylderivatives => Formate. Formamide + H2O <=> Formate + Ammonia (R00524, EC 3.5.1.49). Catalysed by formamidase: Q7C_1887.
  N-Formylderivatives => Formate. 10-Formyltetrahydrofolate + H2O <=> Formate + Tetrahydrofolate (R00944, EC 3.5.1.10). Catalysed by formyltetrahydrofolate deformylase: Q7C_695.

## Compounds on the reference map, across all species
Oxygen; CO2; Ammonia; Pyruvate; Acetyl-CoA; L-Glutamate; 2-Oxoglutarate; Hydrogen peroxide; Acetate; Oxaloacetate; Glycine; Succinate; Glyoxylate; Formate; L-Glutamine; L-Serine; Succinyl-CoA; Propanoyl-CoA; Glycerone phosphate; Butanoyl-CoA; (S)-Malate; Citrate; Glycolate; Hydroxypyruvate; 3-Phospho-D-glycerate; Oxalate; D-Glycerate; Glycolaldehyde; Isocitrate; Oxalyl-CoA; Acetoacetyl-CoA; cis-Aconitate; meso-Tartaric acid; 2-Phospho-D-glycerate; (S)-Methylmalonyl-CoA; Formyl-CoA; Crotonoyl-CoA; Pentanoyl-CoA; (R,R)-Tartaric acid; Dihydroxyfumarate; 2-Phosphoglycolate; 4-Hydroxy-2-oxoglutarate; 2-Hydroxy-3-oxopropanoate; D-Ribulose 1,5-bisphosphate; (R)-Methylmalonyl-CoA; Ethylene glycol; Mesaconate; 3-Ethylmalate; 3-Oxalomalate; 3-Propylmalate; Formyl phosphate; 2-Hydroxy-3-oxoadipate; 2-Hydroxy-3-oxosuccinate; trans-2,3-Epoxysuccinate; (R)-3-Hydroxybutanoyl-CoA; L-threo-3-Methylaspartate; L-Malyl-CoA; L-erythro-3-Methylmalyl-CoA; 2-Methylfumaryl-CoA; N-Formylderivatives; (2S)-Ethylmalonyl-CoA; (2S)-Methylsuccinyl-CoA; (2R)-Ethylmalonyl-CoA; D-Ribulose 1-phosphate

This pathway is Glyoxylate and dicarboxylate metabolism - Methylophaga frappieri.
KEGG pathway mec00630
Class: Metabolism > Carbohydrate metabolism

## Related pathways
  Glycolysis / Gluconeogenesis; Citrate cycle (TCA cycle); Pentose phosphate pathway; Purine metabolism; Alanine, aspartate and glutamate metabolism; Glycine, serine and threonine metabolism; Pyruvate metabolism; Carbon fixation by Calvin cycle; Vitamin B6 metabolism; Nitrogen metabolism
